L-methionine biosynthesis via de novo pathway in Acinetobacter amyesii

Class: Amino-acid biosynthesis. Proteins placed by automatic annotation (unreviewed entries).

Sub-pathway: L-homoserine from L-aspartate
Step 1 of 3: aspartate kinase (EC 2.7.2.4). Genes: B1202_02945 (A0A1T1H6W9)
  L-aspartate + ATP = 4-phospho-L-aspartate + ADP [RHEA:23776]
Step 2 of 3: aspartate-semialdehyde dehydrogenase (EC 1.2.1.11). Genes: asd (B1202_06225, A0A1T1H3V8)
  L-aspartate 4-semialdehyde + phosphate + NADP(+) = 4-phospho-L-aspartate + NADPH + H(+) [RHEA:24284]
Step 3 of 3: homoserine dehydrogenase (EC 1.1.1.3). Genes: B1202_04820 (A0A1T1H5B4)
  L-homoserine + NAD(+) = L-aspartate 4-semialdehyde + NADH + H(+) [RHEA:15757]

Sub-pathway: O-succinyl-L-homoserine from L-homoserine
Step 1 of 1: homoserine O-succinyltransferase (EC 2.3.1.46). Genes: metXS (B1202_05965, A0A1T1H3V5)
  L-homoserine + succinyl-CoA = O-succinyl-L-homoserine + CoA [RHEA:22008]

Sub-pathway: L-homocysteine from O-succinyl-L-homoserine
Step 1 of 1. Genes: metZ (B1202_00115, A0A1T1H5I6)
  O-succinyl-L-homoserine + hydrogen sulfide = L-homocysteine + succinate [RHEA:27826]

Sub-pathway: L-methionine from L-homocysteine (MetH route)
Step 1 of 1: methionine synthase (EC 2.1.1.13). Genes: B1202_07510 (A0A1T1H0X5)
  (6S)-5-methyl-5,6,7,8-tetrahydrofolate + L-homocysteine = (6S)-5,6,7,8-tetrahydrofolate + L-methionine [RHEA:11172]
